Type V secretion system in Veillonella parvula DSM 2008

Genome GCF_000024945.1 (Negativicutes); 3 of 4 orthologous groups present.

- FhaC, Two-partner (type Vb) secretion system  protein, HlyB/FhaC/ShlB/HecB family (COG2831): VPAR_RS04955 (WP_012864408.1, 621 aa), VPAR_RS07175 (WP_012864728.1, 565 aa)
- TamB, Autotransporter translocation and assembly protein TamB (COG2911): VPAR_RS02665 (WP_012864061.1, 1429 aa)
- Hia, Type Vc autotransporter adhesin, Ata/Hia family (COG5295): VPAR_RS00195 (WP_012863651.1, 801 aa), VPAR_RS00200 (WP_012863652.1, 2397 aa), VPAR_RS00220 (WP_231968136.1, 2143 aa), VPAR_RS00230 (WP_012863658.1, 1815 aa), VPAR_RS00245 (WP_012863660.1, 2012 aa), VPAR_RS00250 (WP_012863661.1, 3595 aa), VPAR_RS00255 (WP_012863662.1, 3427 aa), VPAR_RS00505 (WP_012863705.1, 576 aa), VPAR_RS02270 (WP_012864002.1, 2488 aa), VPAR_RS02340 (WP_012864009.1, 2235 aa)
Not found in this genome: EstA (COG5571)
